D-galactose detoxification in Halopteris paniculata
Subsystem of phaeogem Halopteris paniculata, a genome-scale metabolic model of Halopteris paniculata. It holds 3 reactions and 46 genes.

1. ATP:D-galactose 1-phosphotransferase (GALACTOKIN-RXN)
   α-D-galactopyranose + ATP <=> H+ + α-D-galactose 1-phosphate + ADP  (cytosol)
   Genes: (H_paniculata_contig7191_15167_1) or (H_paniculata_contig575_13309_1) or (H_paniculata_contig7136_15113_1) or (H_paniculata_contig575_13308_1 and H_paniculata_contig575_13309_1) or (H_paniculata_contig39602_10283_1 and H_paniculata_contig8193_16212_1 and H_paniculata_contig68813_14804_1 and H_paniculata_contig7543_15524_1) or (H_paniculata_contig575_13308_1) or (H_paniculata_contig864_16601_1) or (H_paniculata_contig864_16599_1)

2. UTP:alpha-D-hexose-1-phosphate uridylyltransferase (UTPHEXPURIDYLYLTRANS-RXN)
   H+ + α-D-galactose 1-phosphate + UTP <=> UDP-α-D-galactose + diphosphate  (cytosol)
   Genes: (H_paniculata_contig204_5283_1) or (H_paniculata_contig2340_6320_1) or (H_paniculata_contig7936_15965_1) or (H_paniculata_contig5735_13293_1) or (H_paniculata_contig1209_1323_1) or (H_paniculata_contig660_14475_1 and H_paniculata_contig5735_13293_1) or (H_paniculata_contig10830_533_1) or (H_paniculata_contig575_13308_1) or (H_paniculata_contig39470_10254_1) or (H_paniculata_contig35296_9391_1) or (H_paniculata_contig61683_13889_1) or (H_paniculata_contig15989_3471_1) or (H_paniculata_contig51961_12540_1) or (H_paniculata_contig1618_3562_1) or (H_paniculata_contig18412_4521_1) or (H_paniculata_contig46511_11605_1) or (H_paniculata_contig33371_8944_1) or (H_paniculata_contig25443_6933_1) or (H_paniculata_contig3566_9465_1) or (H_paniculata_contig29986_8136_1) or (H_paniculata_contig50232_12274_1) or (H_paniculata_contig77191_15737_1) or (H_paniculata_contig71084_15078_1) or (H_paniculata_contig8721_16653_1) or (H_paniculata_contig44966_11315_1) or (H_paniculata_contig63078_14090_1) or (H_paniculata_contig24372_6602_1) or (H_paniculata_contig26783_7324_1) or (H_paniculata_contig36290_9618_1) or (H_paniculata_contig49552_12144_1) or (H_paniculata_contig67631_14667_1) or (H_paniculata_contig52751_12654_1) or (H_paniculata_contig2813_7679_1)

3. UDPglucose 4-epimerase (UDPGLUCEPIM-RXN)
   UDP-α-D-glucose <=> UDP-α-D-galactose  (cytosol)
   Genes: (H_paniculata_contig204_5284_1) or (H_paniculata_contig415_10664_1) or (H_paniculata_contig8840_16743_1 and H_paniculata_contig29155_7952_1)